L-histidine biosynthesis in Flavobacterium aquariorum

Class: Amino-acid biosynthesis. Proteins placed by automatic annotation (unreviewed entries).

Sub-pathway: L-histidine from 5-phospho-alpha-D-ribose 1-diphosphate
Step 1 of 9: ATP phosphoribosyltransferase (EC 2.4.2.17). Genes: hisG (DOS84_14540, A0A2W7TQZ4)
  1-(5-phospho-beta-D-ribosyl)-ATP + diphosphate = 5-phospho-alpha-D-ribose 1-diphosphate + ATP [RHEA:18473]
Step 3 of 9: phosphoribosyl-AMP cyclohydrolase (EC 3.5.4.19); phosphoribosyl-ATP diphosphatase (EC 3.6.1.31). Genes: hisI (DOS84_14585, A0A2W7U604)
  1-(5-phospho-beta-D-ribosyl)-5'-AMP + H2O = 1-(5-phospho-beta-D-ribosyl)-5-[(5-phospho-beta-D-ribosylamino)methylideneamino]imidazole-4-carboxamide [RHEA:20049]
  1-(5-phospho-beta-D-ribosyl)-ATP + H2O = 1-(5-phospho-beta-D-ribosyl)-5'-AMP + diphosphate + H(+) [RHEA:22828]
Step 4 of 9: 1-(5-phosphoribosyl)-5-[(5-phosphoribosylamino)methylideneamino]imidazole-4-carboxamide isomerase (EC 5.3.1.16). Genes: hisA (DOS84_14570, A0A2W7TTE9)
  1-(5-phospho-beta-D-ribosyl)-5-[(5-phospho-beta-D-ribosylamino)methylideneamino]imidazole-4-carboxamide = 5-[(5-phospho-1-deoxy-D-ribulos-1-ylimino)methylamino]-1-(5-phospho-beta-D-ribosyl)imidazole-4-carboxamide [RHEA:15469]
Step 5 of 9: imidazole glycerol-phosphate synthase (EC 4.3.2.10). Genes: hisF (DOS84_14580, A0A2W7TRK3)
  5-[(5-phospho-1-deoxy-D-ribulos-1-ylimino)methylamino]-1-(5-phospho-beta-D-ribosyl)imidazole-4-carboxamide + L-glutamine = D-erythro-1-(imidazol-4-yl)glycerol 3-phosphate + 5-amino-1-(5-phospho-beta-D-ribosyl)imidazole-4-carboxamide + L-glutamate + H(+) [RHEA:24793]
Step 5 of 9: imidazole glycerol-phosphate synthase (EC 4.3.2.10); glutaminase (EC 3.5.1.2). Genes: hisH (DOS84_14565, A0A2W7UH37)
  5-[(5-phospho-1-deoxy-D-ribulos-1-ylimino)methylamino]-1-(5-phospho-beta-D-ribosyl)imidazole-4-carboxamide + L-glutamine = D-erythro-1-(imidazol-4-yl)glycerol 3-phosphate + 5-amino-1-(5-phospho-beta-D-ribosyl)imidazole-4-carboxamide + L-glutamate + H(+) [RHEA:24793]
  L-glutamine + H2O = L-glutamate + NH4(+) [RHEA:15889]
Step 6 of 9: imidazoleglycerol-phosphate dehydratase (EC 4.2.1.19); histidinol-phosphatase (EC 3.1.3.15). Genes: hisB (DOS84_14555, A0A2W7TQ74)
  D-erythro-1-(imidazol-4-yl)glycerol 3-phosphate = 3-(imidazol-4-yl)-2-oxopropyl phosphate + H2O [RHEA:11040]
  L-histidinol phosphate + H2O = L-histidinol + phosphate [RHEA:14465]
Step 7 of 9: histidinol-phosphate transaminase (EC 2.6.1.9). Genes: hisC (DOS84_14550, A0A2W7VKJ4)
  L-histidinol phosphate + 2-oxoglutarate = 3-(imidazol-4-yl)-2-oxopropyl phosphate + L-glutamate [RHEA:23744]
Step 9 of 9: histidinol dehydrogenase (EC 1.1.1.23). Genes: hisD (DOS84_14545, A0A2W7VK88)
  L-histidinol + 2 NAD(+) + H2O = L-histidine + 2 NADH + 3 H(+) [RHEA:20641]
